Organism: Franzmannia pantelleriensis. Proteins placed by automatic annotation (unreviewed entries).

Sub-pathway: formate from formaldehyde (glutathione route)
Step 1 of 3: S-(hydroxymethyl)glutathione synthase (EC 4.4.1.22). Genes: gfa (SAMN05192555_1122, A0A1G9SEG3)
  S-(hydroxymethyl)glutathione = glutathione + formaldehyde [RHEA:22488]

Pathway: formaldehyde degradation (one-carbon metabolism) in Franzmannia pantelleriensis.
